PtdIns(4,5)P2 in cytokinesis pathway
Organism: Danio rerio. WikiPathways WP5199.
This pathway was inferred from Homo sapiens pathway WP5199.gpml (WP5199_r125330) with a 83.0% conversion rate.
Classified as: signaling pathway; phosphatidylinositol metabolic pathway; lipid signaling pathway; cell cycle pathway

Phosphatidylinositol 4,5-bisphosphate -- also known as PtdIns(4,5)P2 or PIP2 or PI(4,5)P2 -- acts as a central component in the process of bridge stability during the final steps of cytokinesis. Furthermore, PtdIns(4,5)P2 shows bidirectional interactions with many different metabolites such as anillin, ERM-complex. But also Septin2, F-actin and other depicted components visualized in the pathway are required to finalize cytokinesis between two sister cells.

How the pathway is wired (the order is not curated; it follows the arrows of the diagram):
1. rab35b binds ocrl (PMID 21706022)
2. ocrl drives transcription or translation of PtdIns(4,5)P2 (PMID 21971085)
3. PtdIns(4,5)P2 => PtdIns(3,4,5)P3 + CDP-DAG (bound by ezra:Radixin:msna complex; catalysed by PCL; PMID 23012232, 20308985, 25748412)
4. [Phosphoinositides metabolism] -> PtdIns(4,5)P2
5. kif23:racgap1 complex binds PtdIns(4,5)P2
6. kif23:racgap1 complex binds RhoA
7. kif23:racgap1 complex stimulates anln
8. RhoA binds PtdIns(4,5)P2 (PMID 24914539)
9. anln binds PtdIns(4,5)P2 (PMID 22197245)
10. anln binds RhoA (PMID 20178751)
11. myl2b binds anln (PMID 20178751)
12. myl2b stimulates afap1
13. myl2b stimulates sept2 (septin2)
14. afap1 binds ezra:Radixin:msna complex
15. afap1 binds anln (PMID 20178751)
16. afap1 stimulates sept2 (septin2)
17. ezra:Radixin:msna complex binds afap1
18. sept2 (septin2) binds anln (PMID 20178751)
19. sept2 (septin2) binds PtdIns(4,5)P2 (PMID 22197245)

Members (10): afap1, kif23, septin2, ezra, ocrl, anln, myl2b, racgap1, msna, rab35b

Compounds: PtdIns(4,5)P2, CDP-DAG, PtdIns(3,4,5)P3, PCL

Linked pathways: Phosphoinositides metabolism
References:
- Dambournet D et al. (2011) Rab35 GTPase and OCRL phosphatase remodel lipids and F-actin for successful cytokinesis. Nat Cell Biol. PMID 21706022
- Croisé P et al. (2014) Rho GTPases, phosphoinositides, and actin: a tripartite framework for efficient vesicular trafficking. Small GTPases. PMID 24914539
- Echard A (2012) Phosphoinositides and cytokinesis: the "PIP" of the iceberg. Cytoskeleton (Hoboken). PMID 23012232
- Liu J et al. (2012) Cleavage furrow organization requires PIP(2)-mediated recruitment of anillin. Curr Biol. PMID 22197245
- Vicinanza M et al. (2011) OCRL controls trafficking through early endosomes via PtdIns4,5P₂-dependent regulation of endosomal actin. EMBO J. PMID 21971085
- Stith BJ (2015) Phospholipase C and D regulation of Src,calcium release and membrane fusion during Xenopus laevis development. Dev Biol. PMID 25748412
- Zhang L et al. (2010) Anillin. Curr Biol. PMID 20178751
- Fehon RG et al. (2010) Organizing the cell cortex: the role of ERM proteins. Nat Rev Mol Cell Biol. PMID 20308985